Pyrimidine metabolism in Lachnoclostridium sp. SNUG30386 / [Clostridium] sp. CAG:43 (metagenomic species pangenome msp_0346)
Subsystem of Gut microbiome atlas model msp_0346, a genome-scale metabolic model of Lachnoclostridium sp. SNUG30386 / [Clostridium] sp. CAG:43 (metagenomic species pangenome msp_0346). It holds 40 reactions.
The model file names no subsystems; reactions are grouped by the subsystem or pathway that their identifiers have in BiGG, VMH, KEGG or MetaCyc, so a group may be only a fragment of its pathway.

- H2O + CMP <-> ribose-5-phosphate + Cytosine in the cytosol. Cytidine-5'-monophosphate phosphoribo(deoxyribo)hydrolase (EC 3.2.2.10), no gene assigned.
- H2O + Cytidine <-> D-Ribose + Cytosine in the cytosol. Cytidine ribohydrolase (EC 3.2.2.8), no gene assigned.
- H2O + CMP -> Phosphate + H+ + Cytidine in the cytosol. Cytidine-5'-monophosphate phosphohydrolase (EC 3.1.3.5, 3.1.3.5), no gene assigned.
- ATP + Cytidine -> ADP + CMP in the cytosol. ATP:cytidine 5'-phosphotransferase (EC 2.7.1.48), no gene assigned.
- UTP + Cytidine -> UDP + CMP in the cytosol. UTP:cytidine 5'-phosphotransferase (EC 2.7.1.48), no gene assigned.
- GTP + Cytidine -> GDP + CMP in the cytosol. GTP:cytidine 5'-phosphotransferase (EC 2.7.1.48), no gene assigned.
- ITP + Cytidine -> CMP + IDP in the cytosol. ITP:cytidine 5'-phosphotransferase (EC 2.7.1.48), no gene assigned.
- H2O + H+ + Cytidine -> NH3 + Uridine in the cytosol. Cytidine aminohydrolase (EC 3.5.4.5), no gene assigned.
- ATP + Uridine -> ADP + UMP in the cytosol. ATP:uridine 5'-phosphotransferase (EC 2.7.1.48), no gene assigned.
- ATP + UMP <-> ADP + UDP in the cytosol. ATP:nucleoside-phosphate phosphotransferase (EC 2.7.4.4, 2.7.4.14, 2.7.4.22, 2.7.4.-), no gene assigned.
- H2O + UMP -> Phosphate + H+ + Uridine in the cytosol. Uridine 5'-monophosphate phosphohydrolase (EC 3.1.3.5, 3.1.3.5), no gene assigned.
- UTP + Uridine -> UDP + UMP in the cytosol. UTP:uridine 5'-phosphotransferase (EC 2.7.1.48), no gene assigned.
- H+ + Orotidylic acid <-> CO2 + UMP in the cytosol. Orotidine-5'-phosphate carboxy-lyase (EC 4.1.1.23), no gene assigned.
- GTP + Uridine -> GDP + UMP in the cytosol. GTP:uridine 5'-phosphotransferase (EC 2.7.1.48), no gene assigned.
- ITP + Uridine -> IDP + UMP in the cytosol. ITP:uridine 5'-phosphotransferase (EC 2.7.1.48), no gene assigned.
- Phosphate + H+ + Uridine <-> Uracil + Ribose 1-phosphate in the cytosol. Uridine:orthophosphate ribosyltransferase (EC 2.4.2.2, 2.4.2.3), no gene assigned.
- Uracil + PRPP -> PPi + UMP in the cytosol. UMP:pyrophosphate phosphoribosyltransferase (EC 2.4.2.9), no gene assigned.
- Phosphate + H+ + Deoxyuridine <-> Uracil + deoxyribose-1-phosphate in the cytosol. deoxyuridine:orthophosphate 2-deoxy-D-ribosyltransferase (EC 2.4.2.1, 2.4.2.4, 2.4.2.23, 2.4.2.2), no gene assigned.
- dGTP + Uridine -> UMP + dGDP in the cytosol. dGTP:uridine 5'-phosphotransferase (EC 2.7.1.48), no gene assigned.
- Uridine + dUTP -> UMP + dUDP in the cytosol. dUTP:uridine 5'-phosphotransferase (EC 2.7.1.48), no gene assigned.
- dGTP + Cytidine -> CMP + dGDP in the cytosol. dGTP:cytidine 5'-phosphotransferase (EC 2.7.1.48), no gene assigned.
- dUTP + Cytidine -> CMP + dUDP in the cytosol. dUTP:cytidine 5'-phosphotransferase (EC 2.7.1.48), no gene assigned.
- ATP + CMP <-> ADP + CDP in the cytosol. ATP:CMP phosphotransferase (EC 2.7.4.14), no gene assigned.
- H2O + 2 ATP + L-Glutamine + H2CO3 -> 2 ADP + Phosphate + L-Glutamate + H+ + Carbamoylphosphate in the cytosol. Carbon-dioxide:L-glutamine amido-ligase (ADP-forming, (EC 6.3.5.5), no gene assigned.
- L-Aspartate + Carbamoylphosphate -> Phosphate + 2 H+ + N-Carbamoyl-L-aspartate in the cytosol. Carbamoyl-phosphate:L-aspartate carbamoyltransferase (EC 2.1.3.2), no gene assigned.
- H2O + S-Dihydroorotate <-> H+ + N-Carbamoyl-L-aspartate in the cytosol. (S)-Dihydroorotate amidohydrolase (EC 3.5.2.3), no gene assigned.
- H2O + 2 H+ + 3-Ureidopropanoate -> CO2 + NH3 + beta-Alanine in the cytosol. N-Carbamoyl-beta-alanine amidohydrolase (EC 3.5.1.6), no gene assigned.
- H2O + UppppU -> UTP + UMP in the cytosol. P1,P4-Bis(5'-nucleosyl)-tetraphosphate nucleotidohydrolase (EC 3.6.1.17), no gene assigned.
- ATP + NH3 + UTP <-> ADP + Phosphate + CTP + 2 H+ in the cytosol. UTP:ammonia ligase(ADP-forming) (EC 6.3.4.2), no gene assigned.
- H2O + ATP + L-Glutamine + UTP -> ADP + Phosphate + L-Glutamate + CTP + 2 H+ in the cytosol. UTP:ammonia ligase(ADP-forming) (EC 6.3.4.2), no gene assigned.
- UTP + trdrd -> H2O + dUTP + trdox in the cytosol. Ribonucleotide reductase: UTP (EC 1.17.4.2), no gene assigned.
- H2O + dUTP -> PPi + dUMP in the cytosol. dUTP nucleotidohydrolase (EC 3.6.1.19, 3.6.1.23), no gene assigned.
- H2O + dUMP -> Phosphate + H+ + Deoxyuridine in the cytosol. 5'-nucleotidase (dUMP) (EC 3.1.3.5, 3.1.3.5), no gene assigned.
- ATP + Deoxyuridine -> ADP + dUMP in the cytosol. ATP:deoxyuridine 5'-phosphotransferase (EC 2.7.1.21), no gene assigned.
- NADH + H+ + Orotate -> NAD + S-Dihydroorotate in the cytosol. (S)-Dihydroorotate:(acceptor) oxidoreductase (EC 1.3.1.14, 1.3.99.11, 1.3.3.2), no gene assigned.
- PRPP + Orotate -> PPi + Orotidylic acid in the cytosol. Orotidine-5'-phosphate:pyrophosphate phosphoribosyltransferase (EC 2.4.2.10), no gene assigned.
- ATP + dTMP <-> ADP + dTDP in the cytosol. ATP:dTMP phosphotransferase (EC 2.7.4.12, 2.7.4.9), no gene assigned.
- H2O + H+ + Deoxycytidine -> NH3 + Deoxyuridine in the cytosol. Deoxycytidine aminohydrolase (EC 3.5.4.14, 3.5.4.5), no gene assigned.
- H2O + 2 H+ + 3-Ureidoisobutyrate -> CO2 + NH3 + 3-Aminoisobutanoate in the cytosol. 3-Ureidoisobutyrate amidohydrolase (EC 3.5.1.6), no gene assigned.
- NADP + trdrd -> NADPH + H+ + trdox in the cytosol. TRDR (EC 1.6.4.5, 1.8.1.9), no gene assigned.